Organism: Armillaria gallica. Proteins placed by automatic annotation (unreviewed entries).

Member: cyclic pyranopterin monophosphate synthase (EC 4.6.1.17); GTP 3',8-cyclase (EC 4.1.99.22). Genes: ARMGADRAFT_1072768 (A0A2H3DYZ4)
  (8S)-3',8-cyclo-7,8-dihydroguanosine 5'-triphosphate = cyclic pyranopterin phosphate + diphosphate [RHEA:49580]
  GTP + AH2 + S-adenosyl-L-methionine = (8S)-3',8-cyclo-7,8-dihydroguanosine 5'-triphosphate + 5'-deoxyadenosine + L-methionine + A + H(+) [RHEA:49576]
Other members. Genes: ARMGADRAFT_1062677 (A0A2H3DZX2), ARMGADRAFT_1041523 (A0A2H3EZ15)

Pathway: molybdopterin biosynthesis (cofactor biosynthesis) in Armillaria gallica.
